One subsystem of EMBL GEMs Myroides injenensis M09 0166, a genome-scale metabolic model of Myroides injenensis M09 0166: 13 reactions and 15 genes.
The model file names no subsystems; reactions are grouped by the subsystem or pathway that their identifiers have in BiGG, VMH, KEGG or MetaCyc, so a group may be only a fragment of its pathway.

1. Oxoglutarate dehydrogenase (dihydrolipoamide S-succinyltransferase), EC 2.3.1.61
   CoA + S Succinyldihydrolipoamide -> Succinyl-CoA + Dihydrolipoamide  (cytosol)
   Genes: WP_010249296.1

2. Succinyl-CoA synthetase (ADP-forming), EC 6.2.1.5
   ATP + CoA + Succinate <-> ADP + Phosphate + Succinyl-CoA  (cytosol)
   Genes: WP_010250023.1 and WP_010253757.1

3. Fumarase, EC 4.2.1.2
   Fumarate + H2O <-> L-Malate  (cytosol)
   Genes: WP_010250847.1 or WP_010250948.1

4. Malate dehydrogenase, EC 1.1.1.37
   L-Malate + NAD+ <-> H+ + NADH + Oxaloacetate  (cytosol)
   Genes: WP_010255771.1

5. Citrate synthase, EC 2.3.3.3
   Acetyl-CoA + H2O + Oxaloacetate -> Citrate + CoA + H+  (cytosol)
   Genes: WP_010251777.1

6. Aconitase, EC 4.2.1.3
   Citrate <-> Isocitrate  (cytosol)
   Genes: WP_010249880.1 or WP_026038815.1

7. Aconitase (half-reaction B, Isocitrate hydro-lyase), EC 4.2.1.3
   Cis-Aconitate + H2O <-> Isocitrate  (cytosol)
   Genes: WP_010249880.1 or WP_026038815.1

8. Isocitrate dehydrogenase (NADP), EC 1.1.1.42
   Isocitrate + NADP+ <-> 2-Oxoglutarate + CO2 + NADPH  (cytosol)
   Genes: WP_010252909.1

9. 2-Oxogluterate dehydrogenase, EC 2.3.1.61
   2-Oxoglutarate + CoA + NAD+ -> CO2 + NADH + Succinyl-CoA  (cytosol)
   Genes: WP_010249283.1 and WP_010249296.1 and WP_010253060.1

10. 2 oxoglutarate decarboxylase, EC 4.1.1.71
   2-Oxoglutarate + H+ -> CO2 + Succinic semialdehyde  (cytosol)
   Genes: WP_010254902.1

11. Aconitase (half-reaction A, Citrate hydro-lyase), EC 4.2.1.3
   Citrate <-> Cis-Aconitate + H2O  (cytosol)
   Genes: WP_010249880.1 or WP_026038815.1

12. Malate dehydrogenase (ubiquinone 8 as acceptor)
   L-Malate + Ubiquinone-8 -> Oxaloacetate + Ubiquinol-8  (cytosol)
   Genes: WP_010254347.1

13. Malate dehydrogenase (menaquinone 8 as acceptor)
   L-Malate + Menaquinone 8 -> Menaquinol 8 + Oxaloacetate  (cytosol)
   Genes: WP_010254347.1 or WP_010256302.1

Subsystem: Citric Acid Cycle